# Exopolysaccharide biosynthesis - Pseudolysobacter antarcticus
KEGG pathway xbc00543
Organism: Pseudolysobacter antarcticus (Prokaryotes > Bacteria > other Gammaproteobacteria > Pseudolysobacter)
Derived from the reference map by orthology, which does not show that the pathway is active here.
Only part of this genome's gene assignments is listed here.
Class: Metabolism > Glycan biosynthesis and metabolism

Genes
* ELE36_18905: undecaprenyl/decaprenyl-phosphate alpha-N-acetylglucosaminyl 1-phosphate transferase [K02851; EC 2.7.8.33, 2.7.8.35]
* ELE36_04490: succinoglycan biosynthesis protein ExoM [K16556; EC 2.4.-.-]
* ELE36_18935: glycosyltransferase [K21001]
